Organism: Syntrophothermus lipocalidus DSM 12680. Proteins placed by automatic annotation (unreviewed entries).

Sub-pathway: GMP from XMP (L-Gln route)
Step 1 of 1: GMP synthase (glutamine-hydrolyzing) (EC 6.3.5.2). Genes: guaA (Slip_0590, D7CKY9)
  XMP + L-glutamine + ATP + H2O = GMP + L-glutamate + AMP + diphosphate + 2 H(+) [RHEA:11680]

Pathway: GMP biosynthesis (purine metabolism) in Syntrophothermus lipocalidus DSM 12680.
